Propanoate metabolism - Chlorobium phaeovibrioides
KEGG pathway pvi00640
Organism: Chlorobium phaeovibrioides (Prokaryotes > Bacteria > Chlorobiota > Chlorobium)
The steps and any description are KEGG's general ones. This genome's genes are matched to them by orthology.
Class: Metabolism > Carbohydrate metabolism

Propanoyl-CoA metabolism, propanoyl-CoA => succinyl-CoA (module M00741, partly present)
(1) Propanoyl-CoA => (S)-Methylmalonyl-CoA. Reaction R01859. No gene is listed for this step.
(2) (S)-Methylmalonyl-CoA <=> (R)-Methylmalonyl-CoA. (R)-Methylmalonyl-CoA <=> (S)-Methylmalonyl-CoA (R02765, EC 5.1.99.1). Catalysed by methylmalonyl-CoA/ethylmalonyl-CoA epimerase: Cvib_1037.
(3) (R)-Methylmalonyl-CoA <=> Succinyl-CoA (R00833, EC 5.4.99.2). Catalysed by methylmalonyl-CoA mutase: Cvib_1038, Cvib_1039.

Further reactions
* (Z)-But-2-ene-1,2,3-tricarboxylate <=> (2S,3R)-3-Hydroxybutane-1,2,3-tricarboxylate. (2S,3R)-3-Hydroxybutane-1,2,3-tricarboxylate <=> (Z)-But-2-ene-1,2,3-tricarboxylate + H2O (R04425, EC 4.2.1.99). Catalysed by aconitate hydratase 2 / 2-methylisocitrate dehydratase: Cvib_0598.
* Propanoyl-CoA <=> Propionyladenylate. Propionyladenylate + CoA <=> AMP + Propanoyl-CoA (R00926, EC 6.2.1.1). Catalysed by acetyl-CoA synthetase: Cvib_1426.
* Propionyladenylate <=> Propanoate. ATP + Propanoate <=> Diphosphate + Propionyladenylate (R01354, EC 6.2.1.1). Catalysed by acetyl-CoA synthetase: Cvib_1426.
* Enzyme N6-(dihydrolipoyl)lysine => Enzyme N6-(lipoyl)lysine. Enzyme N6-(dihydrolipoyl)lysine + NAD+ <=> Enzyme N6-(lipoyl)lysine + NADH + H+ (R07618, EC 1.8.1.4). Catalysed by dihydrolipoyl dehydrogenase: Cvib_1060.
* Acetyl-CoA => Malonyl-CoA. ATP + Acetyl-CoA + HCO3- <=> ADP + Orthophosphate + Malonyl-CoA (R00742, EC 6.4.1.2). Catalysed by acetyl-CoA carboxylase, biotin carboxylase subunit: Cvib_1603; acetyl-CoA carboxylase carboxyl transferase subunit alpha: Cvib_1599; acetyl-CoA carboxylase carboxyl transferase subunit beta: Cvib_0422; acetyl-CoA carboxylase biotin carboxyl carrier protein: Cvib_1602.
* Succinate <=> Succinyl-CoA. ATP + Succinate + CoA <=> ADP + Orthophosphate + Succinyl-CoA (R00405, EC 6.2.1.5). Catalysed by succinyl-CoA synthetase alpha subunit: Cvib_1529; succinyl-CoA synthetase beta subunit: Cvib_0553.
